One subsystem of EMBL GEMs Comamonas badia DSM 17552, a genome-scale metabolic model of Comamonas badia DSM 17552: 7 reactions and 8 genes.
The model file names no subsystems; reactions are grouped by the subsystem or pathway that their identifiers have in BiGG, VMH, KEGG or MetaCyc, so a group may be only a fragment of its pathway.

1. 3-hydroxyacyl-CoA dehydratase (3-hydroxyisobutyryl-CoA) (mitochondria), EC 4.2.1.17
   H2O + 2-Methylprop-2-enoyl-CoA → (S)-3-Hydroxyisobutyryl-CoA  (cytosol)

2. 2 Methylprop 2 enoyl CoA  2 Methylbut 2 enoyl CoA, EC 4.2.1.17
   H2O + Trans-2-Methylbut-2-enoyl-CoA ⇌ (S)-3-Hydroxy-2-methylbutyryl-CoA  (cytosol)
   Genes: WP_084301235.1

3. 3 hydroxyacyl CoA dehydrogenase  2 Methylacetoacetyl CoA, EC 1.1.1.35
   Nicotinamide adenine dinucleotide + (S)-3-Hydroxy-2-methylbutyryl-CoA ⇌ H+ + Nicotinamide adenine dinucleotide - reduced + 2-Methyl-3-acetoacetyl-CoA  (cytosol)
   Genes: WP_024538952.1

4. 2-Methylacetyl-CoA thiolase, EC 2.3.1.9
   Coenzyme A + 2-Methyl-3-acetoacetyl-CoA → Acetyl-CoA + Propanoyl-CoA  (cytosol)
   Genes: WP_024537741.1 or WP_024538954.1

5. 2-oxoisovalerate dehydrogenase (acylating; 4-methyl-2-oxopentaoate), EC 1.2.1.25
   4-Methyl-2-oxopentanoate + Coenzyme A + Nicotinamide adenine dinucleotide → CO2 + Nicotinamide adenine dinucleotide - reduced + Isovaleryl-CoA  (cytosol)
   Genes: WP_024538126.1 and WP_024538127.1 and WP_024538129.1 and WP_034342891.1

6. 2-oxoisovalerate dehydrogenase (acylating; 3-methyl-2-oxobutanoate), EC 1.2.1.25
   3-Methyl-2-oxobutanoate + Coenzyme A + Nicotinamide adenine dinucleotide → CO2 + Nicotinamide adenine dinucleotide - reduced + Isobutyryl-CoA  (cytosol)
   Genes: WP_024538126.1 and WP_024538127.1 and WP_024538129.1 and WP_034342891.1

7. 2-oxoisovalerate dehydrogenase (acylating; 3-methyl-2-oxopentanoate), EC 1.2.1.25
   (S)-3-Methyl-2-oxopentanoate + Coenzyme A + Nicotinamide adenine dinucleotide → CO2 + Nicotinamide adenine dinucleotide - reduced + 2-Methylbutanoyl-CoA  (cytosol)
   Genes: WP_024538126.1 and WP_024538127.1 and WP_024538129.1 and WP_034342891.1

Genes: WP_084301235.1, WP_024538952.1, WP_024537741.1, WP_024538954.1, WP_024538126.1, WP_024538127.1, WP_024538129.1, WP_034342891.1

Subsystem: Valine, leucine and isoleucine degradation